L-kynurenine degradation in Sulfitobacter mediterraneus

Class: Amino-acid degradation. Proteins placed by automatic annotation (unreviewed entries).

Sub-pathway: L-alanine and anthranilate from L-kynurenine
Step 1 of 1: kynureninase (EC 3.7.1.3). Genes: kynU (PM02_09675, A0A061SUY6)
  3-hydroxy-L-kynurenine + H2O = 3-hydroxyanthranilate + L-alanine + H(+) [RHEA:25143]
  L-kynurenine + H2O = anthranilate + L-alanine + H(+) [RHEA:16813]
